Pathway: Tryptophan metabolism - Promicromonospora sp. Populi
KEGG pathway prou00380
Organism: Promicromonospora sp. Populi (Prokaryotes > Bacteria > Actinomycetota > Promicromonospora)
Genes are placed on KEGG's reference pathway by orthology. The organism may not use every step.
Only part of this genome's gene assignments is listed here.
Class: Metabolism > Amino acid metabolism

Reactions:
  L-Tryptophan => L-Formylkynurenine. L-Tryptophan + Oxygen <=> L-Formylkynurenine (R00678, EC 1.13.11.11). Catalysed by tryptophan 2,3-dioxygenase: kynA (AB1046_13060).
  3-Hydroxyanthranilate => Cinnavalininate. 2 3-Hydroxyanthranilate + 4 Oxygen <=> Cinnavalininate + 2 Superoxide + 2 Hydrogen peroxide + 2 H+ (R02670, EC 1.11.1.6). Catalysed by catalase: AB1046_01860.
  2-Oxoadipate => Glutaryl-CoA. 2-Oxoadipate + CoA + NAD+ <=> Glutaryl-CoA + CO2 + NADH + H+ (R01933, EC 1.2.1.-). Catalysed by dihydrolipoyl dehydrogenase: lpdA (AB1046_08640), lpdA (AB1046_11240).
